Tyrosine metabolism - Elizabethkingia anophelis NUHP1
KEGG pathway eao00350
Organism: Elizabethkingia anophelis NUHP1 (Prokaryotes > Bacteria > Bacteroidota > Elizabethkingia)
The steps and any description are KEGG's general ones. This genome's genes are matched to them by orthology.
Class: Metabolism > Amino acid metabolism

Tyrosine degradation, tyrosine => homogentisate (module M00044, partly present)
Step 1: L-Tyrosine <=> 3-(4-Hydroxyphenyl)pyruvate. L-Tyrosine + 2-Oxoglutarate <=> 3-(4-Hydroxyphenyl)pyruvate + L-Glutamate (R00734, EC 2.6.1.1, 2.6.1.9). Catalysed by aspartate aminotransferase: BD94_0705, BD94_2277, BD94_2625; histidinol-phosphate aminotransferase: BD94_1331.
Step 2: 3-(4-Hydroxyphenyl)pyruvate => Homogentisate. 3-(4-Hydroxyphenyl)pyruvate + Oxygen <=> Homogentisate + CO2 (R02521, EC 1.13.11.27). Catalysed by 4-hydroxyphenylpyruvate dioxygenase: BD94_1270.
Step 3: Homogentisate => 4-Maleylacetoacetate. Homogentisate + Oxygen <=> 4-Maleylacetoacetate (R02519, EC 1.13.11.5). Catalysed by homogentisate 1,2-dioxygenase: BD94_1272.
Step 4: 4-Maleylacetoacetate => 4-Fumarylacetoacetate. Reaction R03181. No gene is listed for this step.
Step 5: 4-Fumarylacetoacetate => Acetoacetate + Fumarate. Acetoacetate + Fumarate <=> 4-Fumarylacetoacetate + H2O (R01364, EC 3.7.1.2). Catalysed by fumarylacetoacetase: BD94_1268.

Further reactions
* 5-Carboxymethyl-2-hydroxymuconate <=> 5-Carboxy-2-oxohept-3-enedioate (R04379, EC 5.3.3.10). Catalysed by 5-carboxymethyl-2-hydroxymuconate isomerase: BD94_0534.
* Succinate semialdehyde => Succinate. Succinate semialdehyde + NAD+ + H2O <=> Succinate + NADH + H+ (R00713, EC 1.2.1.16). Catalysed by succinate-semialdehyde dehydrogenase / glutarate-semialdehyde dehydrogenase: BD94_0329.
* Succinate semialdehyde => Succinate. Succinate semialdehyde + NADP+ + H2O <=> Succinate + NADPH + H+ (R00714, EC 1.2.1.16, 1.2.1.79). Catalysed by succinate-semialdehyde dehydrogenase / glutarate-semialdehyde dehydrogenase: BD94_0329.
* 3,4-Dihydroxyphenylethyleneglycol <=> 3,4-Dihydroxymandelaldehyde. 3,4-Dihydroxyphenylethyleneglycol + NAD+ <=> 3,4-Dihydroxymandelaldehyde + NADH + H+ (R04880, EC 1.1.1.1). Catalysed by alcohol dehydrogenase, propanol-preferring: BD94_3066.

Compounds on the reference map, across all species
Pyruvate; Succinate; L-Tyrosine; Fumarate; Phenol; Acetoacetate; Succinate semialdehyde; 3,4-Dihydroxy-L-phenylalanine; Tyramine; Hydroquinone; Homogentisate; L-Noradrenaline; 2,5-Dihydroxybenzoate; 4-Hydroxyphenylacetate; L-Adrenaline; 4-Coumarate; Dopaquinone; 4-Maleylacetoacetate; 3,5-Diiodo-L-tyrosine; 4-Fumarylacetoacetate; 3,4-Dihydroxyphenylacetate; 3-(4-Hydroxyphenyl)pyruvate; Maleic acid; L-Dopachrome; Thyroxine; Rosmarinate; Maleylpyruvate; N-Methyltyramine; Triiodothyronine; 3-Fumarylpyruvate; 3-Iodo-L-tyrosine; 2-Oxohept-3-enedioate; 4-Chlorophenylacetate; Dopamine; 4-Hydroxyphenylacetaldehyde; (R)-3-(4-Hydroxyphenyl)lactate; 3,4-Dihydroxyphenylacetaldehyde; 3-(3,4-Dihydroxyphenyl)pyruvate; 5-Carboxy-2-oxohept-3-enedioate; 5,6-Dihydroxyindole-2-carboxylate; 5-Carboxymethyl-2-hydroxymuconate; 3-Amino-3-(4-hydroxyphenyl)propanoate; 2-Hydroxy-5-carboxymethylmuconate semialdehyde; 4-(L-Alanin-3-yl)-2-hydroxy-cis,cis-muconate 6-semialdehyde; 5-(L-Alanin-3-yl)-2-hydroxy-cis,cis-muconate 6-semialdehyde; 4-Hydroxyphenylacetyl-CoA; 2-Hydroxy-3-(4-hydroxyphenyl)propenoate; 3,4-Dihydroxyphenylethyleneglycol; 3,4-Dihydroxymandelaldehyde; 5,6-Dihydroxyindole; Indole-5,6-quinone; 3,4-Dihydroxymandelate; 3-Methoxy-4-hydroxyphenylacetaldehyde; Homovanillate; 3-Methoxy-4-hydroxyphenylglycolaldehyde; 3-Methoxy-4-hydroxymandelate; Gentisate aldehyde; 3-Methoxytyramine; L-Metanephrine; L-Normetanephrine; 3-Hydroxyphenylacetate; 3-Methoxy-4-hydroxyphenylethyleneglycol; 4-Hydroxyphenylacetylglutamic acid; p-Hydroxyphenylacetylglycine; 2-Hydroxyhepta-2,4-dienedioate; 2-Carboxy-2,3-dihydro-5,6-dihydroxyindole; 4-Hydroxyphenylethanol; Salidroside; Stizolobate; Stizolobinate; Hordenine; 2,4-Dihydroxyhept-2-enedioate; 3,4-Dihydroxyphenylpropanoate; Cysteinyldopa; Phaeomelanin; Eumelanin; 5,6-Indolequinone-2-carboxylic acid; (R)-3-(3,4-Dihydroxyphenyl)lactate

Related pathways
* Citrate cycle (TCA cycle); Phenylalanine metabolism; Phenylalanine, tyrosine and tryptophan biosynthesis; Pyruvate metabolism; Butanoate metabolism
